A KEGG organism pathway
Organism: Tachyglossus aculeatus (Australian echidna) (Eukaryotes > Animals > Mammals > Monotremata)
Projected from a reference pathway through KEGG orthologs, so not all of it need apply to this organism.
Only part of this genome's gene assignments is listed here.

[Reaction sequence 1]
1. Acetyl-[acyl-carrier protein] + Malonyl-[acyl-carrier protein] => Acetoacetyl-[acp]. Acetyl-[acyl-carrier protein] + Malonyl-[acyl-carrier protein] <=> Acetoacetyl-[acp] + CO2 + Acyl-carrier protein (R04355, EC 2.3.1.179, 2.3.1.85). Catalysed by fatty acid synthase, animal type: FASN (119923465); 3-oxoacyl-[acyl-carrier-protein] synthase II: OXSM (119948935).
2. Acetoacetyl-[acp] <=> (3R)-3-Hydroxybutanoyl-[acyl-carrier protein]. (3R)-3-Hydroxybutanoyl-[acyl-carrier protein] + NADP+ <=> Acetoacetyl-[acp] + NADPH + H+ (R04533, EC 2.3.1.85, 1.1.1.-). Catalysed by fatty acid synthase, animal type: FASN; carbonyl reductase 4 / 3-oxoacyl-[acyl-carrier protein] reductase beta subunit: CBR4 (119935871).
3. (3R)-3-Hydroxybutanoyl-[acyl-carrier protein] <=> But-2-enoyl-[acyl-carrier protein]. (3R)-3-Hydroxybutanoyl-[acyl-carrier protein] <=> But-2-enoyl-[acyl-carrier protein] + H2O (R04428, EC 2.3.1.85, 4.2.1.-). Catalysed by fatty acid synthase, animal type: FASN; 3-hydroxyacyl-thioester dehydratase, animal type: HTD2 (119950484).
4. But-2-enoyl-[acyl-carrier protein] <=> Butyryl-[acp]. Butyryl-[acp] + NADP+ <=> But-2-enoyl-[acyl-carrier protein] + NADPH + H+ (R04430, EC 2.3.1.85, 1.3.1.-). Catalysed by fatty acid synthase, animal type: FASN; mitochondrial enoyl-[acyl-carrier protein] reductase / trans-2-enoyl-CoA reductase: MECR (119938317).
5. Butyryl-[acp] + Malonyl-[acyl-carrier protein] => 3-Oxohexanoyl-[acp]. Butyryl-[acp] + Malonyl-[acyl-carrier protein] <=> 3-Oxohexanoyl-[acp] + CO2 + Acyl-carrier protein (R04952, EC 2.3.1.179, 2.3.1.85). Catalysed by fatty acid synthase, animal type: FASN; 3-oxoacyl-[acyl-carrier-protein] synthase II: OXSM.
6. 3-Oxohexanoyl-[acp] <=> (3R)-3-Hydroxyhexanoyl-[acyl-carrier protein]. (3R)-3-Hydroxyhexanoyl-[acyl-carrier protein] + NADP+ <=> 3-Oxohexanoyl-[acp] + NADPH + H+ (R04953, EC 2.3.1.85, 1.1.1.-). Catalysed by fatty acid synthase, animal type: FASN; carbonyl reductase 4 / 3-oxoacyl-[acyl-carrier protein] reductase beta subunit: CBR4.
7. (3R)-3-Hydroxyhexanoyl-[acyl-carrier protein] <=> trans-Hex-2-enoyl-[acp]. (3R)-3-Hydroxyhexanoyl-[acyl-carrier protein] <=> trans-Hex-2-enoyl-[acp] + H2O (R04954, EC 2.3.1.85, 4.2.1.-). Catalysed by fatty acid synthase, animal type: FASN; 3-hydroxyacyl-thioester dehydratase, animal type: HTD2.
8. trans-Hex-2-enoyl-[acp] <=> Hexanoyl-[acp]. Hexanoyl-[acp] + NADP+ <=> trans-Hex-2-enoyl-[acp] + NADPH + H+ (R04956, EC 2.3.1.85, 1.3.1.-). Catalysed by fatty acid synthase, animal type: FASN; mitochondrial enoyl-[acyl-carrier protein] reductase / trans-2-enoyl-CoA reductase: MECR.
9. Hexanoyl-[acp] + Malonyl-[acyl-carrier protein] => 3-Oxooctanoyl-[acp]. Hexanoyl-[acp] + Malonyl-[acyl-carrier protein] <=> 3-Oxooctanoyl-[acp] + CO2 + Acyl-carrier protein (R04957, EC 2.3.1.179, 2.3.1.85). Catalysed by fatty acid synthase, animal type: FASN; 3-oxoacyl-[acyl-carrier-protein] synthase II: OXSM.
10. 3-Oxooctanoyl-[acp] <=> (3R)-3-Hydroxyoctanoyl-[acyl-carrier protein]. (3R)-3-Hydroxyoctanoyl-[acyl-carrier protein] + NADP+ <=> 3-Oxooctanoyl-[acp] + NADPH + H+ (R04536, EC 2.3.1.85, 1.1.1.-). Catalysed by fatty acid synthase, animal type: FASN; carbonyl reductase 4 / 3-oxoacyl-[acyl-carrier protein] reductase beta subunit: CBR4.
11. (3R)-3-Hydroxyoctanoyl-[acyl-carrier protein] <=> trans-Oct-2-enoyl-[acp]. (3R)-3-Hydroxyoctanoyl-[acyl-carrier protein] <=> trans-Oct-2-enoyl-[acp] + H2O (R04537, EC 2.3.1.85, 4.2.1.-). Catalysed by fatty acid synthase, animal type: FASN; 3-hydroxyacyl-thioester dehydratase, animal type: HTD2.
12. trans-Oct-2-enoyl-[acp] <=> Octanoyl-[acp]. Octanoyl-[acp] + NADP+ <=> trans-Oct-2-enoyl-[acp] + NADPH + H+ (R04959, EC 2.3.1.85, 1.3.1.-). Catalysed by fatty acid synthase, animal type: FASN; mitochondrial enoyl-[acyl-carrier protein] reductase / trans-2-enoyl-CoA reductase: MECR.
13. Octanoyl-[acp] + Malonyl-[acyl-carrier protein] => 3-Oxodecanoyl-[acp]. Octanoyl-[acp] + Malonyl-[acyl-carrier protein] <=> 3-Oxodecanoyl-[acp] + CO2 + Acyl-carrier protein (R04960, EC 2.3.1.179, 2.3.1.85). Catalysed by fatty acid synthase, animal type: FASN; 3-oxoacyl-[acyl-carrier-protein] synthase II: OXSM.
14. 3-Oxodecanoyl-[acp] <=> (3R)-3-Hydroxydecanoyl-[acyl-carrier protein]. (3R)-3-Hydroxydecanoyl-[acyl-carrier protein] + NADP+ <=> 3-Oxodecanoyl-[acp] + NADPH (R04534, EC 2.3.1.85, 1.1.1.-). Catalysed by fatty acid synthase, animal type: FASN; carbonyl reductase 4 / 3-oxoacyl-[acyl-carrier protein] reductase beta subunit: CBR4.
15. (3R)-3-Hydroxydecanoyl-[acyl-carrier protein] <=> trans-Dec-2-enoyl-[acp]. (3R)-3-Hydroxydecanoyl-[acyl-carrier protein] <=> trans-Dec-2-enoyl-[acp] + H2O (R04535, EC 2.3.1.85, 4.2.1.-). Catalysed by fatty acid synthase, animal type: FASN; 3-hydroxyacyl-thioester dehydratase, animal type: HTD2.
16. trans-Dec-2-enoyl-[acp] <=> Decanoyl-[acp]. Decanoyl-[acp] + NADP+ <=> trans-Dec-2-enoyl-[acp] + NADPH + H+ (R04962, EC 2.3.1.85, 1.3.1.-). Catalysed by fatty acid synthase, animal type: FASN; mitochondrial enoyl-[acyl-carrier protein] reductase / trans-2-enoyl-CoA reductase: MECR.
17. Decanoyl-[acp] + Malonyl-[acyl-carrier protein] => 3-Oxododecanoyl-[acp]. Decanoyl-[acp] + Malonyl-[acyl-carrier protein] <=> 3-Oxododecanoyl-[acp] + CO2 + Acyl-carrier protein (R04963, EC 2.3.1.179, 2.3.1.85). Catalysed by fatty acid synthase, animal type: FASN; 3-oxoacyl-[acyl-carrier-protein] synthase II: OXSM.
18. 3-Oxododecanoyl-[acp] <=> (3R)-3-Hydroxydodecanoyl-[acyl-carrier protein]. (3R)-3-Hydroxydodecanoyl-[acyl-carrier protein] + NADP+ <=> 3-Oxododecanoyl-[acp] + NADPH + H+ (R04964, EC 2.3.1.85, 1.1.1.-). Catalysed by fatty acid synthase, animal type: FASN; carbonyl reductase 4 / 3-oxoacyl-[acyl-carrier protein] reductase beta subunit: CBR4.
19. (3R)-3-Hydroxydodecanoyl-[acyl-carrier protein] <=> trans-Dodec-2-enoyl-[acp]. (3R)-3-Hydroxydodecanoyl-[acyl-carrier protein] <=> trans-Dodec-2-enoyl-[acp] + H2O (R04965, EC 2.3.1.85, 4.2.1.-). Catalysed by fatty acid synthase, animal type: FASN; 3-hydroxyacyl-thioester dehydratase, animal type: HTD2.
20. trans-Dodec-2-enoyl-[acp] <=> Dodecanoyl-[acyl-carrier protein]. Dodecanoyl-[acyl-carrier protein] + NADP+ <=> trans-Dodec-2-enoyl-[acp] + NADPH + H+ (R04725, EC 2.3.1.85, 1.3.1.-). Catalysed by fatty acid synthase, animal type: FASN; mitochondrial enoyl-[acyl-carrier protein] reductase / trans-2-enoyl-CoA reductase: MECR.
21. Dodecanoyl-[acyl-carrier protein] + Malonyl-[acyl-carrier protein] => 3-Oxotetradecanoyl-[acp]. Dodecanoyl-[acyl-carrier protein] + Malonyl-[acyl-carrier protein] <=> 3-Oxotetradecanoyl-[acp] + CO2 + Acyl-carrier protein (R04726, EC 2.3.1.179, 2.3.1.85). Catalysed by fatty acid synthase, animal type: FASN; 3-oxoacyl-[acyl-carrier-protein] synthase II: OXSM.
22. 3-Oxotetradecanoyl-[acp] <=> (3R)-3-Hydroxytetradecanoyl-[acyl-carrier protein]. (3R)-3-Hydroxytetradecanoyl-[acyl-carrier protein] + NADP+ <=> 3-Oxotetradecanoyl-[acp] + NADPH + H+ (R04566, EC 2.3.1.85, 1.1.1.-). Catalysed by fatty acid synthase, animal type: FASN; carbonyl reductase 4 / 3-oxoacyl-[acyl-carrier protein] reductase beta subunit: CBR4.
23. (3R)-3-Hydroxytetradecanoyl-[acyl-carrier protein] <=> trans-Tetradec-2-enoyl-[acp]. (3R)-3-Hydroxytetradecanoyl-[acyl-carrier protein] <=> trans-Tetradec-2-enoyl-[acp] + H2O (R04568, EC 2.3.1.85, 4.2.1.-). Catalysed by fatty acid synthase, animal type: FASN; 3-hydroxyacyl-thioester dehydratase, animal type: HTD2.
24. trans-Tetradec-2-enoyl-[acp] <=> Tetradecanoyl-[acp]. Tetradecanoyl-[acp] + NADP+ <=> trans-Tetradec-2-enoyl-[acp] + NADPH + H+ (R04967, EC 2.3.1.85, 1.3.1.-). Catalysed by fatty acid synthase, animal type: FASN; mitochondrial enoyl-[acyl-carrier protein] reductase / trans-2-enoyl-CoA reductase: MECR.
25. Tetradecanoyl-[acp] + Malonyl-[acyl-carrier protein] => 3-Oxohexadecanoyl-[acp]. Tetradecanoyl-[acp] + Malonyl-[acyl-carrier protein] <=> 3-Oxohexadecanoyl-[acp] + CO2 + Acyl-carrier protein (R04968, EC 2.3.1.179, 2.3.1.85). Catalysed by fatty acid synthase, animal type: FASN; 3-oxoacyl-[acyl-carrier-protein] synthase II: OXSM.
26. 3-Oxohexadecanoyl-[acp] <=> (3R)-3-Hydroxypalmitoyl-[acyl-carrier protein]. (3R)-3-Hydroxypalmitoyl-[acyl-carrier protein] + NADP+ <=> 3-Oxohexadecanoyl-[acp] + NADPH + H+ (R04543, EC 2.3.1.85, 1.1.1.-). Catalysed by fatty acid synthase, animal type: FASN; carbonyl reductase 4 / 3-oxoacyl-[acyl-carrier protein] reductase beta subunit: CBR4.
27. (3R)-3-Hydroxypalmitoyl-[acyl-carrier protein] <=> trans-Hexadec-2-enoyl-[acp]. (3R)-3-Hydroxypalmitoyl-[acyl-carrier protein] <=> trans-Hexadec-2-enoyl-[acp] + H2O (R04544, EC 2.3.1.85, 4.2.1.-). Catalysed by fatty acid synthase, animal type: FASN; 3-hydroxyacyl-thioester dehydratase, animal type: HTD2.
28. trans-Hexadec-2-enoyl-[acp] <=> Hexadecanoyl-[acp]. Hexadecanoyl-[acp] + NADP+ <=> trans-Hexadec-2-enoyl-[acp] + NADPH + H+ (R04970, EC 2.3.1.85, 1.3.1.-). Catalysed by fatty acid synthase, animal type: FASN; mitochondrial enoyl-[acyl-carrier protein] reductase / trans-2-enoyl-CoA reductase: MECR.

[Reaction sequence 2]
1. Acetyl-CoA <=> Malonyl-CoA. ATP + Acetyl-CoA + HCO3- <=> ADP + Orthophosphate + Malonyl-CoA (R00742, EC 6.4.1.2). Catalysed by acetyl-CoA carboxylase / biotin carboxylase 2: ACACB (119941953); acetyl-CoA carboxylase / biotin carboxylase 1: ACACA (119939105).
2. Malonyl-CoA => Malonyl-[acyl-carrier protein]. Malonyl-CoA + Acyl-carrier protein <=> CoA + Malonyl-[acyl-carrier protein] (R01626, EC 2.3.1.39, 2.3.1.85). Catalysed by [acyl-carrier-protein] S-malonyltransferase: MCAT (119936642); fatty acid synthase, animal type: FASN.
3. From the substrate of step 1: Acetyl-CoA => Acetyl-[acyl-carrier protein]. Acetyl-CoA + Acyl-carrier protein <=> CoA + Acetyl-[acyl-carrier protein] (R01624, EC 2.3.1.85). Catalysed by fatty acid synthase, animal type: FASN.
4. Acetyl-[acyl-carrier protein] + Malonyl-[acyl-carrier protein] => Acetoacetyl-[acp]. Reaction R04355 (FASN, OXSM), as in step 1 of reaction sequence 1.

[Further reactions]
Hexadecanoic acid => Palmitoyl-CoA. ATP + Hexadecanoic acid + CoA <=> AMP + Palmitoyl-CoA + Diphosphate (R01280, EC 6.2.1.3). Catalysed by long-chain-fatty-acid---CoA ligase: ACSL4 (119929507), ACSL3 (119930493), ACSL1 (119935583), ACSL5 (119938338), ACSL6 (119950053); long-chain-fatty-acid---CoA ligase: ACSBG2 (119919511), ACSBG1 (119945901).
Acyl-[acyl-carrier protein] + Malonyl-[acyl-carrier protein] => 3-Oxoacyl-[acyl-carrier protein]. Acyl-[acyl-carrier protein] + Malonyl-[acyl-carrier protein] <=> 3-Oxoacyl-[acyl-carrier protein] + CO2 + Acyl-carrier protein (R02768, EC 2.3.1.179). Catalysed by 3-oxoacyl-[acyl-carrier-protein] synthase II: OXSM.
3-Oxoacyl-[acyl-carrier protein] <=> (3R)-3-Hydroxyacyl-[acyl-carrier protein]. (3R)-3-Hydroxyacyl-[acyl-carrier protein] + NADP+ <=> 3-Oxoacyl-[acyl-carrier protein] + NADPH + H+ (R02767, EC 1.1.1.-). Catalysed by carbonyl reductase 4 / 3-oxoacyl-[acyl-carrier protein] reductase beta subunit: CBR4.
(3R)-3-Hydroxyacyl-[acyl-carrier protein] <=> trans-2,3-Dehydroacyl-[acyl-carrier protein]. (3R)-3-Hydroxyacyl-[acyl-carrier protein] <=> trans-2,3-Dehydroacyl-[acyl-carrier protein] + H2O (R10208, EC 4.2.1.-). Catalysed by 3-hydroxyacyl-thioester dehydratase, animal type: HTD2.
trans-2,3-Dehydroacyl-[acyl-carrier protein] <=> Acyl-[acyl-carrier protein]. Acyl-[acyl-carrier protein] + NADP+ <=> trans-2,3-Dehydroacyl-[acyl-carrier protein] + NADPH + H+ (R01404, EC 1.3.1.-). Catalysed by fatty acid synthase, animal type: FASN; mitochondrial enoyl-[acyl-carrier protein] reductase / trans-2-enoyl-CoA reductase: MECR.
Hexadecanoyl-[acp] + Malonyl-[acyl-carrier protein] => 3-Oxostearoyl-[acp]. Hexadecanoyl-[acp] + Malonyl-[acyl-carrier protein] <=> 3-Oxostearoyl-[acp] + Acyl-carrier protein + CO2 (R07762, EC 2.3.1.179). Catalysed by 3-oxoacyl-[acyl-carrier-protein] synthase II: OXSM.
Tetradecanoyl-[acp] => Tetradecanoic acid. Tetradecanoyl-[acp] + H2O <=> Acyl-carrier protein + Tetradecanoic acid (R08159, EC 3.1.2.14). Catalysed by fatty acid synthase, animal type: FASN.
Hexadecanoyl-[acp] => Hexadecanoic acid. Hexadecanoyl-[acp] + H2O <=> Acyl-carrier protein + Hexadecanoic acid (R01706, EC 2.3.1.85). Catalysed by fatty acid synthase, animal type: FASN.
Malonyl-CoA + Acetyl-CoA => Long-chain fatty acid. Acetyl-CoA + n Malonyl-CoA + 2n NADPH + 2n H+ <=> Long-chain fatty acid + n CO2 + 2n NADP+ + (n+1) CoA + n H2O (R05188, EC 2.3.1.85). Catalysed by fatty acid synthase, animal type: FASN.
Long-chain fatty acid => Long-chain acyl-CoA. ATP + Long-chain fatty acid + CoA <=> AMP + Diphosphate + Long-chain acyl-CoA (R00390, EC 6.2.1.3). Catalysed by long-chain-fatty-acid---CoA ligase: ACSL4, ACSL3, ACSL1, ACSL5, ACSL6; long-chain-fatty-acid---CoA ligase: ACSBG2, ACSBG1.
Malonate => Malonyl-CoA. ATP + Malonate + CoA <=> AMP + Diphosphate + Malonyl-CoA (R12300, EC 6.2.1.76, 6.2.1.-). Catalysed by malonyl-CoA/methylmalonyl-CoA synthetase: ACSF3 (119935141).

[Other genes on the map]
HSD17B8 (119922287): 17beta-estradiol 17-dehydrogenase / 3alpha(17beta)-hydroxysteroid dehydrogenase (NAD+) / 3-oxoacyl-[acyl-carrier protein] reductase alpha subunit [K13370; EC 1.1.1.62, 1.1.1.239]

This pathway is Fatty acid biosynthesis - Tachyglossus aculeatus (Australian echidna).
KEGG pathway tacu00061
Class: Metabolism > Lipid metabolism

[Modules complete in this genome]
beta-Oxidation, acyl-CoA synthesis (M00086)
Fatty acid biosynthesis, initiation (M00082)
Fatty acid biosynthesis, elongation (M00083)
Fatty acid biosynthesis in mitochondria, animals (M00873)
